Organism: Magnolia biondii
Source: MapMan bin assignment (PLAZA 5.0)

Genes assigned to this bin (1):
- MBI07_g34622_MAGBIO

MapMan bin: Nutrient uptake > sulfur assimilation > sulfite detoxification > sulfite oxidase
Identifier: 25.2.2.1
Parent bin: Nutrient uptake > sulfur assimilation > sulfite detoxification
